Transferases: acyltransferases (EC 2.3) in the metabolic network rhea_CHLTR of Chlamydia trachomatis serovar D (strain ATCC VR-885 / DSM 19411 / UW-3/Cx)

- beta-ketoacyl-[acyl-carrier-protein] synthase III: 3-oxobutanoyl-[ACP] + CoA + CO2 <=> acetyl-CoA + carboxyacetyl-[acyl-carrier protein] [generic compartment 1]. Genes: fabH. EC 2.3.1.180
- N(6)-L-threonylcarbamoyladenine synthase: adenosine(37) in tRNA + L-threonylcarbamoyladenylate <=> N(6)-L-threonylcarbamoyladenosine(37) in tRNA + AMP [generic compartment 1]. Genes: CT_197. EC 2.3.1.234
- phosphate acyltransferase: a fatty acyl-[ACP] + phosphate <=> holo-[ACP] + an acyl phosphate [generic compartment 1]. Genes: plsX. EC 2.3.1.274
- apolipoprotein N-acyltransferase: N-terminal S-1,2-diacyl-sn-glyceryl-L-cysteinyl-[lipoprotein] + a glycerophospholipid <=> N-acyl-S-1,2-diacyl-sn-glyceryl-L-cysteinyl-[lipoprotein] + a 2-acyl-sn-glycero-3-phospholipid [generic compartment 1]. Genes: cutE. EC 2.3.1.269
- UDP-3-O-(3-hydroxymyristoyl)glucosamine N-acyltransferase: holo-[ACP] + a UDP-2-N,3-O-bis[(3R)-3-hydroxyacyl]-alpha-D-glucosamine <=> a (3R)-hydroxyacyl-[ACP] + a UDP-3-O-[(3R)-3-hydroxyacyl]-alpha-D-glucosamine [generic compartment 1]. Genes: lpxD. EC 2.3.1.191
- acyl-[acyl-carrier-protein]--UDP-N-acetylglucosamine O-acyltransferase: holo-[ACP] + a UDP-3-O-[(3R)-3-hydroxyacyl]-N-acetyl-alpha-D-glucosamine <=> a (3R)-hydroxyacyl-[ACP] + UDP-N-acetyl-alpha-D-glucosamine [generic compartment 1]. Genes: lpxA. EC 2.3.1.129
